MapMan bin: Solute transport > primary active transport > ABC superfamily
Species: Aegilops tauschii
Database: MapMan bin assignment (PLAZA 5.0)
Identifier: 24.1.3
Parent bin: Solute transport > primary active transport
Child terms with annotated genes: Solute transport > primary active transport > ABC superfamily > ABC1 family (51); Solute transport > primary active transport > ABC superfamily > ABC2 family (50)

Solute transport > primary active transport > ABC superfamily > ABC1 family (51):
AET0Gv20098800 AET1Gv20053000 AET1Gv20201000 AET1Gv20734000 AET2Gv20019800 AET2Gv20051700 AET2Gv20102000 AET2Gv20103200 AET2Gv20257000 AET2Gv20669500 AET2Gv20732600 AET2Gv20766600 AET2Gv20933900 AET2Gv20998700 AET2Gv20999000 AET2Gv21024500 AET2Gv21149100 AET3Gv20258800 AET3Gv20270200 AET3Gv20282000 AET3Gv20310500 AET3Gv20625100 AET3Gv20626400 AET3Gv20626700 AET3Gv20816300
AET3Gv20827800 AET3Gv20931200 AET3Gv21212700 AET4Gv20183400 AET4Gv20456300 AET4Gv20520700 AET4Gv20630400 AET4Gv20803900 AET5Gv21085400 AET6Gv20000300 AET6Gv20304100 AET6Gv20366500 AET6Gv20434600 AET6Gv20677300 AET7Gv20299500 AET7Gv20303900 AET7Gv20304100 AET7Gv20304600 AET7Gv20304800 AET7Gv20305100 AET7Gv20305200 AET7Gv20306600 AET7Gv20308500 AET7Gv20377800 AET7Gv20700200
AET7Gv20932700

Solute transport > primary active transport > ABC superfamily > ABC2 family (50):
AET6Gv20447700, AET1Gv20821100, AET3Gv20838500, AET5Gv20224600, AET2Gv20255500, AET5Gv20401700, AET5Gv20589100, AET1Gv20315400, AET2Gv20221200, AET1Gv20362700, AET5Gv21245200, AET3Gv20041600, AET4Gv20516600, AET7Gv20657900, AET3Gv20652100, AET6Gv20961700, AET3Gv21096200, AET4Gv20887500, AET7Gv20194300, AET7Gv21172900, AET5Gv21030200, AET7Gv20951400, AET5Gv20470600, AET4Gv20196600, AET7Gv20843000,
AET7Gv20927600, AET7Gv20908100, AET2Gv21273600, AET2Gv20837000, AET4Gv20839000, AET4Gv20667900, AET7Gv21364000, AET2Gv20087700, AET5Gv20459700, AET1Gv20821000, AET1Gv20125800, AET7Gv20885000, AET2Gv20081300, AET1Gv20423600, AET6Gv20277300, AET3Gv20796400, AET3Gv20537600, AET5Gv20589800, AET6Gv20358300, AET3Gv20677000, AET1Gv20587600, AET7Gv20473600, AET3Gv20269200, AET3Gv20544800, AET7Gv20269200
